Organism: Cucumis sativus L.
Source: MapMan bin assignment (PLAZA 5.0)

Component EXO70 (20):
CsaV3_1G033630, CsaV3_3G035190, CsaV3_4G009180, CsaV3_1G045240, CsaV3_4G024610, CsaV3_6G041080, CsaV3_3G030800, CsaV3_1G036490, CsaV3_4G002930, CsaV3_5G035240, CsaV3_6G041070, CsaV3_1G005990, CsaV3_1G009630, CsaV3_5G006610, CsaV3_7G033810, CsaV3_5G024390, CsaV3_2G031330, CsaV3_6G041090, CsaV3_6G022100, CsaV3_2G026060

Component SEC3 (1):
CsaV3_3G044820

Component SEC5 (1):
CsaV3_7G024680

Component SEC6 (1):
CsaV3_6G004750

Component SEC8 (1):
CsaV3_6G036710

Component SEC10 (1):
CsaV3_3G008620

Component SEC15 (3):
CsaV3_7G029390, CsaV3_3G039900, CsaV3_3G018420

Component EXO84 (3):
CsaV3_1G046570 CsaV3_6G036110 CsaV3_7G033850

MapMan bin: Vesicle trafficking > exocytic trafficking > Exocyst complex
Identifier: 22.5.1
Parent bin: Vesicle trafficking > exocytic trafficking
Child terms with annotated genes: Vesicle trafficking > exocytic trafficking > Exocyst complex > component EXO70 (20); Vesicle trafficking > exocytic trafficking > Exocyst complex > component SEC3 (1); Vesicle trafficking > exocytic trafficking > Exocyst complex > component SEC5 (1); Vesicle trafficking > exocytic trafficking > Exocyst complex > component SEC6 (1); Vesicle trafficking > exocytic trafficking > Exocyst complex > component SEC8 (1); Vesicle trafficking > exocytic trafficking > Exocyst complex > component SEC10 (1); Vesicle trafficking > exocytic trafficking > Exocyst complex > component SEC15 (3); Vesicle trafficking > exocytic trafficking > Exocyst complex > component EXO84 (3)
